L-lysine biosynthesis via DAP pathway in Neorhizobium galegae bv. orientalis str. HAMBI 540

Class: Amino-acid biosynthesis. Proteins placed by automatic annotation (unreviewed entries).

Sub-pathway: (S)-tetrahydrodipicolinate from L-aspartate
Step 1 of 4: aspartate kinase (EC 2.7.2.4). Genes: RG540_CH04170 (A0A068SKH9)
  L-aspartate + ATP = 4-phospho-L-aspartate + ADP [RHEA:23776]
Step 2 of 4: aspartate-semialdehyde dehydrogenase (EC 1.2.1.11). Genes: asd (RG540_CH40140, A0A068SVC0)
  L-aspartate 4-semialdehyde + phosphate + NADP(+) = 4-phospho-L-aspartate + NADPH + H(+) [RHEA:24284]
Step 3 of 4: 4-hydroxy-tetrahydrodipicolinate synthase (EC 4.3.3.7). Genes: dapA (RG540_CH09540, A0A068SLL0), RG540_PA11330 (A0A068T169)
  L-aspartate 4-semialdehyde + pyruvate = (2S,4S)-4-hydroxy-2,3,4,5-tetrahydrodipicolinate + H2O + H(+) [RHEA:34171]
Step 4 of 4: 4-hydroxy-tetrahydrodipicolinate reductase (EC 1.17.1.8). Genes: dapB (RG540_CH43400, A0A068SW05)
  (S)-2,3,4,5-tetrahydrodipicolinate + NADP(+) + H2O = (2S,4S)-4-hydroxy-2,3,4,5-tetrahydrodipicolinate + NADPH + H(+) [RHEA:35331]
  (S)-2,3,4,5-tetrahydrodipicolinate + NAD(+) + H2O = (2S,4S)-4-hydroxy-2,3,4,5-tetrahydrodipicolinate + NADH + H(+) [RHEA:35323]

Sub-pathway: LL-2,6-diaminopimelate from (S)-tetrahydrodipicolinate (succinylase route)
Step 1 of 3: 2,3,4,5-tetrahydropyridine-2,6-dicarboxylate N-succinyltransferase (EC 2.3.1.117). Genes: dapD (RG540_CH00590, A0A068SJP2)
  (S)-2,3,4,5-tetrahydrodipicolinate + succinyl-CoA + H2O = (S)-2-succinylamino-6-oxoheptanedioate + CoA [RHEA:17325]
Step 3 of 3: succinyl-diaminopimelate desuccinylase (EC 3.5.1.18). Genes: dapE (RG540_CH00580, A0A068SKQ9)
  N-succinyl-(2S,6S)-2,6-diaminopimelate + H2O = (2S,6S)-2,6-diaminopimelate + succinate [RHEA:22608]

Sub-pathway: DL-2,6-diaminopimelate from LL-2,6-diaminopimelate
Step 1 of 1: diaminopimelate epimerase (EC 5.1.1.7). Genes: dapF (RG540_CH37340, A0A068SVX3)
  (2S,6S)-2,6-diaminopimelate = meso-2,6-diaminopimelate [RHEA:15393]

Sub-pathway: L-lysine from DL-2,6-diaminopimelate
Step 1 of 1: diaminopimelate decarboxylase (EC 4.1.1.20). Genes: lysA (RG540_CH35920, A0A068SXB4)
  meso-2,6-diaminopimelate + H(+) = L-lysine + CO2 [RHEA:15101]
